Bacterial chemotaxis - Massilia varians
KEGG pathway mvar02030
Organism: Massilia varians (Prokaryotes > Bacteria > Betaproteobacteria > Massilia)
Genes are placed on KEGG's reference pathway by orthology. The organism may not use every step.
Class: Cellular Processes > Cell motility

Chemotaxis is the process by which cells sense chemical gradients in their environment and then move towards more favorable conditions. In chemotaxis, events at the receptors control autophosphorylation of the CheA histidine kinase, and the phosphohistidine is the substrate for the response regulator CheY, which catalyzes the transfer of the phosphoryl group to a conserved aspartate. The resulting CheY-P can interact with the switch mechanism in the motor. This interaction causes a change in behavior, such as in direction or speed of rotation of flagella.

Interactions and regulation (reference wiring, genes placed by orthology):
* Key: -> activation, -| inhibition, => induced expression, =| repressed expression, --- binding, -+- dissociation, ..> indirect effect, -/- lost interaction, ... state change.
* cheA/MasN3_38730 [cheA] -> MasN3_34430 [cheY]/MasN3_34490 [cheY]; cheB1/MasN3_38900 [cheB]; MasN3_25700 [cheV] (phosphorylation)
* cheB1/MasN3_38900 [cheB] -> cheM group (cheM, MasN3_01830 [mcp], MasN3_09220 [mcp], MasN3_10480 [mcp], MasN3_11480 [mcp], MasN3_14230 [mcp], MasN3_14510 [mcp], MasN3_18300 [mcp], MasN3_18600 [mcp], MasN3_24440 [mcp], MasN3_32890 [mcp], MasN3_39330 [mcp], MasN3_39390 [mcp], MasN3_40130 [mcp]); aer (demethylation, inhibition)
* aer -> the complex of cheW-2/MasN3_14500 [cheW]/MasN3_34850 [cheW] + cheA/MasN3_38730 [cheA]
* cheM group -> the complex of cheW-2/MasN3_14500 [cheW]/MasN3_34850 [cheW] + cheA/MasN3_38730 [cheA]
* MasN3_34430 [cheY]/MasN3_34490 [cheY] ..> the complex of MasN3_40720 [fliN] + fliM + fliG
* the complex of MasN3_40720 [fliN] + fliM + fliG ..> the complex of motA/motC + motB/MasN3_41020 [motB]
* cheD_2 -> cheM group; aer
* cheR/MasN3_32590 [cheR]/MasN3_38910 [cheR] -> cheM group; aer (methylation, inhibition)
* cheZ/MasN3_38740 [cheZ] -| MasN3_34430 [cheY]/MasN3_34490 [cheY] (dephosphorylation)
* MasN3_40720 [fliN] -| MasN3_34430 [cheY]/MasN3_34490 [cheY] (dephosphorylation)
* Serine -> MasN3_01830 [mcp]/MasN3_18300 [mcp]
* MasN3_01830 [mcp]/MasN3_18300 [mcp] -> the complex of cheW-2/MasN3_14500 [cheW]/MasN3_34850 [cheW] + cheA/MasN3_38730 [cheA]

Genes:
* MasN3_01830: hypothetical protein [K03406, K05874]
* cheM (MasN3_08980): methyl-accepting chemotaxis protein [K03406]
* MasN3_09220: methyl-accepting chemotaxis protein [K03406]
* MasN3_10480: methyl-accepting chemotaxis protein [K03406]
* MasN3_11480: methyl-accepting chemotaxis protein [K03406]
* MasN3_14230: methyl-accepting chemotaxis protein [K03406]
* MasN3_14510: hypothetical protein [K03406]
* MasN3_18300: methyl-accepting chemotaxis protein [K03406, K05874]
* MasN3_18600: methyl-accepting chemotaxis protein [K03406]
* MasN3_24440: methyl-accepting chemotaxis protein [K03406]
* MasN3_32890: methyl-accepting chemotaxis protein [K03406]
* MasN3_39330: methyl-accepting chemotaxis protein [K03406]
* MasN3_39390: hypothetical protein [K03406]
* MasN3_40130: methyl-accepting chemotaxis protein [K03406]
* aer (MasN3_33420): aerotaxis receptor [K03776]
* cheA (MasN3_34480): chemotaxis protein CheA [K03407; EC 2.7.13.3]
* MasN3_38730: hypothetical protein [K03407; EC 2.7.13.3]
* MasN3_14500: chemotaxis protein CheW [K03408]
* cheW-2 (MasN3_34470): chemotaxis protein CheW [K03408]
* MasN3_34850: hypothetical protein [K03408]
* MasN3_34430: response regulator [K03413]
* MasN3_34490: transcriptional regulator [K03413]
* cheZ (MasN3_34420): protein phosphatase CheZ [K03414]
* MasN3_38740: hypothetical protein [K03414]
* cheB1 (MasN3_34440): chemotaxis response regulator protein-glutamate methylesterase 1 [K03412; EC 3.1.1.61, 3.5.1.44]
* MasN3_38900: chemotaxis protein CheB [K03412; EC 3.1.1.61, 3.5.1.44]
* MasN3_25700: chemotaxis protein CheV [K03415]
* cheD_2 (MasN3_34450): putative chemoreceptor glutamine deamidase CheD [K03411; EC 3.5.1.44]
* MasN3_32590: chemotaxis protein R [K00575; EC 2.1.1.80]
* cheR (MasN3_34460): chemotaxis protein methyltransferase [K00575; EC 2.1.1.80]
* MasN3_38910: chemotaxis protein CheR [K00575; EC 2.1.1.80]
* fliG (MasN3_40630): flagellar motor switch protein G [K02410]
* fliM (MasN3_40710): flagellar motor switch protein FliM [K02416]
* MasN3_40720: hypothetical protein [K02417]
* motA (MasN3_34520): flagellar motor protein MotA [K02556]
* motC (MasN3_41030): flagellar motor protein [K02556]
* motB (MasN3_34510): flagellar motor protein MotB [K02557]
* MasN3_41020: flagellar motor protein MotD [K02557]

Compounds on the reference map, across all species:
L-Aspartate; Dipeptide; D-Ribose; D-Galactose; Maltose; Serine

Related pathways:
* Flagellar assembly
